Organism: Rattus norvegicus (translated from human by orthology)
Modification: phosphorylation
Evidence: text mining, prediction, high-throughput screens or automatic expansion of pathway diagrams; not curated as such by hand; the effect may be indirect

Proteins and sites reported downstream:
Bax: Ser184 [REACH; PMID 29459486]

Upstream protein: Ptpn5